MapMan bin: RNA biosynthesis > RNA polymerase II-dependent transcription > transcription elongation > ELONGATOR transcription elongation complex > component ELP1
Species: Chenopodium quinoa
Database: MapMan bin assignment (MapMan store resource 546)
Identifier: 15.3.5.2.1
Parent bin: RNA biosynthesis > RNA polymerase II-dependent transcription > transcription elongation > ELONGATOR transcription elongation complex

Genes assigned to this bin (2):
- aur62038374-ra
- aur62040952-ra
